Organism: Puia dinghuensis. Proteins placed by automatic annotation (unreviewed entries).

Sub-pathway: (S)-malate from fumarate
Step 1 of 1: fumarate hydratase (EC 4.2.1.2). Genes: fumC (GCM10011511_42840, A0A8J2UH44)
  (S)-malate = fumarate + H2O [RHEA:12460]

Sub-pathway: isocitrate from oxaloacetate
Step 2 of 2: aconitate hydratase (EC 4.2.1.3). Genes: acn (GCM10011511_52110, A0A8J2XW69)
  citrate = D-threo-isocitrate [RHEA:10336]

Sub-pathway: succinate from succinyl-CoA (ligase route)
Step 1 of 1: succinate--CoA ligase (ADP-forming) (EC 6.2.1.5); succinate--CoA ligase (GDP-forming) (EC 6.2.1.4). Genes: sucC (GCM10011511_11170, A0A8J2UA07), sucD (GCM10011511_30200, A0A8J2XTK7)
  succinate + ATP + CoA = succinyl-CoA + ADP + phosphate [RHEA:17661]
  GTP + succinate + CoA = succinyl-CoA + GDP + phosphate [RHEA:22120]

Not placed at a step:
Other members. Genes: gltA (GCM10011511_44810, A0A8J2XTB7)

Pathway: tricarboxylic acid cycle (carbohydrate metabolism) in Puia dinghuensis.
